A KEGG organism pathway
Organism: Corynebacterium poyangense (Prokaryotes > Bacteria > Actinomycetota > Corynebacterium)
Derived from the reference map by orthology, which does not show that the pathway is active here.

Reactions
  L-Glutamate => gamma-L-Glutamyl-L-cysteine. ATP + L-Glutamate + L-Cysteine <=> ADP + Orthophosphate + gamma-L-Glutamyl-L-cysteine (R00894, EC 6.3.2.2). Catalysed by glutamate---cysteine ligase / carboxylate-amine ligase: GP475_10925.
  5-Oxoproline => L-Glutamate. ATP + 5-Oxoproline + 2 H2O <=> ADP + Orthophosphate + L-Glutamate (R00251, EC 3.5.2.9). Catalysed by 5-oxoprolinase (ATP-hydrolysing) subunit A: pxpA (GP475_11045), pxpA (GP475_04320).
  Glutathione => Cys-Gly + L-Glutamate. Glutathione + H2O <=> Cys-Gly + L-Glutamate (R00494, EC 3.4.19.13). Catalysed by gamma-glutamyltranspeptidase / glutathione hydrolase: ggt (GP475_04830).
  Cys-Gly => Glycine + L-Cysteine. Cys-Gly + H2O <=> L-Cysteine + Glycine (R00899, EC 3.4.11.1). Catalysed by leucyl aminopeptidase: GP475_08015.
  Glutathione + L-Amino acid => (5-L-Glutamyl)-L-amino acid + Cys-Gly. Glutathione + L-Amino acid <=> Cys-Gly + (5-L-Glutamyl)-L-amino acid (R01262, EC 2.3.2.2). Catalysed by gamma-glutamyltranspeptidase / glutathione hydrolase: ggt.
  R-S-Glutathione => R-S-Cysteinylglycine + L-Glutamate. R-S-Glutathione + H2O <=> R-S-Cysteinylglycine + L-Glutamate (R03916, EC 2.3.2.2). Catalysed by gamma-glutamyltranspeptidase / glutathione hydrolase: ggt.
  R-S-Cysteinylglycine => S-Substituted L-cysteine + Glycine. R-S-Cysteinylglycine + H2O <=> S-Substituted L-cysteine + Glycine (R04951, EC 3.4.11.1). Catalysed by leucyl aminopeptidase: GP475_08015.
  NADP+ => NADPH. Isocitrate + NADP+ <=> 2-Oxoglutarate + CO2 + NADPH + H+ (R00267, EC 1.1.1.42). Catalysed by isocitrate dehydrogenase: GP475_02890.
  NADP+ => NADPH. 6-Phospho-D-gluconate + NADP+ <=> D-Ribulose 5-phosphate + CO2 + NADPH + H+ (R01528, EC 1.1.1.44). Catalysed by 6-phosphogluconate dehydrogenase: gndA (GP475_05725).
  NADP+ => NADPH. beta-D-Glucose 6-phosphate + NADP+ <=> D-Glucono-1,5-lactone 6-phosphate + NADPH + H+ (R02736, EC 1.1.1.363, 1.1.1.49). Catalysed by glucose-6-phosphate 1-dehydrogenase: GP475_06180.

The pathway described above: Glutathione metabolism - Corynebacterium poyangense
KEGG pathway cpoy00480
Class: Metabolism > Metabolism of other amino acids
